Galactose metabolism in Nitratifractor salsuginis DSM 16511

Class: Carbohydrate metabolism. Proteins placed by automatic annotation (unreviewed entries).

Member: UDP-glucose 4-epimerase (EC 5.1.3.2). Genes: Nitsa_1404 (E6WZL2)
  UDP-alpha-D-glucose = UDP-alpha-D-galactose [RHEA:22168]
